AMP biosynthesis via salvage pathway in Caulobacter endophyticus

Class: Purine metabolism. Proteins placed by automatic annotation (unreviewed entries).

Sub-pathway: AMP from ADP
Step 1 of 1: adenylate kinase (EC 2.7.4.3). Genes: adk (DDF67_22965, A0A2T9JFW7)
  AMP + ATP = 2 ADP [RHEA:12973]
